Isoprenoid biosynthesis in Dehalobacter CF

Genome GCF_000305815.1 (Clostridia); 9 of 18 orthologous groups present.

- GpsA, Glycerol-3-phosphate dehydrogenase (COG0240; EC 1.1.1.94): DCF50_RS05120 (WP_015043052.1, 336 aa)
  (1) sn-glycerol 3-phosphate + NAD(+) = dihydroxyacetone phosphate + NADH + H(+). (2) sn-glycerol 3-phosphate + NADP(+) = dihydroxyacetone phosphate + NADPH + H(+)
- LldD, Isopentenyl-diphosphate delta-isomerase (COG1304; EC 5.3.3.2): DCF50_RS06390 (WP_015043300.1, 309 aa)
  isopentenyl diphosphate = dimethylallyl diphosphate
- Dxr, 1-deoxy-D-xylulose 5-phosphate reductoisomerase (COG0743; EC 1.1.1.267): DCF50_RS10385 (WP_015044130.1, 382 aa)
  2-C-methyl-D-erythritol 4-phosphate + NADP(+) = 1-deoxy-D-xylulose 5-phosphate + NADPH + H(+)
- IspA, Geranylgeranyl pyrophosphate synthase (COG0142; EC 2.5.1.10): DCF50_RS02555 (WP_015042530.1, 288 aa), DCF50_RS03560 (WP_015042737.1, 315 aa), DCF50_RS05055 (WP_015043039.1, 322 aa), DCF50_RS05070 (WP_015043042.1, 253 aa)
  isopentenyl diphosphate + (2E)-geranyl diphosphate = (2E,6E)-farnesyl diphosphate + diphosphate
- IspD, 2-C-methyl-D-erythritol 4-phosphate cytidylyltransferase (COG1211; EC 2.7.7.60): DCF50_RS15890 (WP_015043971.1, 395 aa)
  2-C-methyl-D-erythritol 4-phosphate + CTP + H(+) = 4-CDP-2-C-methyl-D-erythritol + diphosphate
- IspE, 4-diphosphocytidyl-2-C-methyl-D-erythritol 2-phosphate synthase (COG1947; EC 2.7.1.148): DCF50_RS01590 (WP_015042330.1, 299 aa)
  4-CDP-2-C-methyl-D-erythritol + ATP = 4-CDP-2-C-methyl-D-erythritol 2-phosphate + ADP + H(+)
- IspF, 2-C-methyl-D-erythritol 2,4-cyclodiphosphate synthase (COG0245; EC 4.6.1.12): DCF50_RS15890 (WP_015043971.1, 395 aa)
  4-CDP-2-C-methyl-D-erythritol 2-phosphate = 2-C-methyl-D-erythritol 2,4-cyclic diphosphate + CMP
- IspG, 4-hydroxy-3-methylbut-2-enyl diphosphate synthase IspG/GcpE (COG0821; EC 1.17.7.1;EC 1.17.7.3): DCF50_RS10375 (WP_015044128.1, 356 aa)
  (2E)-4-hydroxy-3-methylbut-2-enyl diphosphate + 2 oxidized [2Fe-2S]-[ferredoxin] + H2O = 2-C-methyl-D-erythritol 2,4-cyclic diphosphate + 2 reduced [2Fe-2S]-[ferredoxin] + H(+); (2E)-4-hydroxy-3-methylbut-2-enyl diphosphate + oxidized [flavodoxin] + H2O + 2 H(+) = 2-C-methyl-D-erythritol 2,4-cyclic diphosphate + reduced [flavodoxin]
- IspH, 4-Hydroxy-3-methylbut-2-enyl diphosphate reductase IspH (COG0761; EC 1.17.7.4): DCF50_RS05145 (WP_015043057.1, 682 aa)
  (1) isopentenyl diphosphate + 2 oxidized [2Fe-2S]-[ferredoxin] + H2O = (2E)-4-hydroxy-3-methylbut-2-enyl diphosphate + 2 reduced [2Fe-2S]-[ferredoxin] + 2 H(+). (2) dimethylallyl diphosphate + 2 oxidized [2Fe-2S]-[ferredoxin] + H2O = (2E)-4-hydroxy-3-methylbut-2-enyl diphosphate + 2 reduced [2Fe-2S]-[ferredoxin] + 2 H(+)
Not found in this genome: GlpA (COG0578), DAK1 (COG2376), GldA (COG0371), PksG (COG3425), HMG1 (COG1257), ERG12 (COG1577), ERG8 (COG3890), MVD1 (COG3407), Idi (COG1443)
